GMP biosynthesis in Gymnopilus dilepis

Class: Purine metabolism. Proteins placed by automatic annotation (unreviewed entries).

Sub-pathway: GMP from XMP (L-Gln route)
Step 1 of 1: GMP synthase (glutamine-hydrolyzing) (EC 6.3.5.2). Genes: CVT26_014452 (A0A409VV88)
  XMP + L-glutamine + ATP + H2O = GMP + L-glutamate + AMP + diphosphate + 2 H(+) [RHEA:11680]
